# DNA replication - Loigolactobacillus coryniformis subsp. torquens
KEGG pathway lcy03030
Organism: Loigolactobacillus coryniformis subsp. torquens (Prokaryotes > Bacteria > Bacilli > Loigolactobacillus)
Derived from the reference map by orthology, which does not show that the pathway is active here.
Class: Genetic Information Processing > Replication and repair

## Genes
* LC20004_04790: exonuclease [K02342; EC 2.7.7.7]
* dnaE (LC20004_07580): DNA polymerase III subunit alpha [K02337; EC 2.7.7.7]
* polC (LC20004_07185): PolC-type DNA polymerase III [K03763; EC 2.7.7.7]
* LC20004_05705: DNA polymerase III subunit gamma/tau [K02343; EC 2.7.7.7]
* LC20004_05735: DNA polymerase III subunit delta' [K02341; EC 2.7.7.7]
* LC20004_06720: DNA polymerase III subunit delta [K02340; EC 2.7.7.7]
* LC20004_00230: DNA polymerase III subunit beta [K02338; EC 2.7.7.7]
* LC20004_00285: replicative DNA helicase [K02314; EC 5.6.2.3]
* LC20004_08305: DNA helicase [K02314; EC 5.6.2.3]
* LC20004_13985: DNA helicase [K02314; EC 5.6.2.3]
* LC20004_07535: DNA primase [K02316; EC 2.7.7.101]
* LC20004_00260: single-stranded DNA-binding protein [K03111]
* LC20004_02155: ribonuclease [K03469; EC 3.1.26.4]
* LC20004_07975: ribonuclease HI [K03469; EC 3.1.26.4]
* LC20004_07800: ribonuclease HII [K03470; EC 3.1.26.4]
* LC20004_09085: DNA polymerase I [K02335; EC 2.7.7.7]
* ligA (LC20004_12070): DNA ligase (NAD(+)) LigA [K01972; EC 6.5.1.2]
